Caspase activation via extrinsic apoptotic signalling pathway

Organism: Drosophila melanogaster
Source: Reactome R-DME-5357769; GO: extrinsic apoptotic signaling pathway (GO:0097191)

Inferred computationally, by protein orthology, from the curated human pathway; names of forms and residue numbers follow that pathway's proteins.

Parent pathway: Apoptosis
Sub-pathways:
- Ligand-independent caspase activation via DCC
- Ligand-dependent caspase activation

Evidence (PubMed): 11048727, 14744432, 20173780, 7684370, 2787530

Participating genes (sub-pathways included) (9): Damm, Dcp-1, Decay, Drice, Fadd, Strica, Traf-like, fra, slpr